# Butanoate metabolism - Oligella ureolytica
KEGG pathway oue00650
Organism: Oligella ureolytica (Prokaryotes > Bacteria > Betaproteobacteria > Oligella)
The steps and any description are KEGG's general ones. This genome's genes are matched to them by orthology.
Class: Metabolism > Carbohydrate metabolism

GABA (gamma-Aminobutyrate) shunt (module M00027, partly present):
(1) L-Glutamate => 4-Aminobutanoate. Reaction R00261. No gene is listed for this step.
(2) 4-Aminobutanoate <=> Succinate semialdehyde. 4-Aminobutanoate + 2-Oxoglutarate <=> Succinate semialdehyde + L-Glutamate (R01648, EC 2.6.1.19). Catalysed by 4-aminobutyrate aminotransferase / (S)-3-amino-2-methylpropionate transaminase / 5-aminovalerate transaminase: gabT (I6G29_13080).
(3) Succinate semialdehyde => Succinate. Succinate semialdehyde + NAD+ + H2O <=> Succinate + NADH + H+ (R00713, EC 1.2.1.16). Catalysed by succinate-semialdehyde dehydrogenase / glutarate-semialdehyde dehydrogenase: I6G29_08210, gabD (I6G29_13090). Alternatively: Succinate semialdehyde + NADP+ + H2O <=> Succinate + NADPH + H+ (R00714, EC 1.2.1.16, 1.2.1.79). Catalysed by succinate-semialdehyde dehydrogenase / glutarate-semialdehyde dehydrogenase: I6G29_08210, gabD.

Ketone body biosynthesis, acetyl-CoA => acetoacetate/3-hydroxybutyrate/acetone (module M00088, partly present):
(1) Acetyl-CoA <=> Acetoacetyl-CoA. 2 Acetyl-CoA <=> CoA + Acetoacetyl-CoA (R00238, EC 2.3.1.9). Catalysed by acetyl-CoA C-acetyltransferase: I6G29_06115, I6G29_07555.
(2) Acetoacetyl-CoA + Acetyl-CoA => (S)-3-Hydroxy-3-methylglutaryl-CoA. Reaction R01978. No gene is listed for this step.
(3) (S)-3-Hydroxy-3-methylglutaryl-CoA => Acetoacetate + Acetyl-CoA. (S)-3-Hydroxy-3-methylglutaryl-CoA <=> Acetyl-CoA + Acetoacetate (R01360, EC 4.1.3.4). Catalysed by hydroxymethylglutaryl-CoA lyase: I6G29_08830.
(4) Acetoacetate <=> (R)-3-Hydroxybutanoate. (R)-3-Hydroxybutanoate + NAD+ <=> Acetoacetate + NADH + H+ (R01361, EC 1.1.1.30). Catalysed by 3-hydroxybutyrate dehydrogenase: I6G29_05855.
(5) From the product of step 3: Acetoacetate => Acetone. Reaction R01366. No gene is listed for this step.

Further reactions:
  Acetoacetate <=> Acetoacetyl-CoA. Succinyl-CoA + Acetoacetate <=> Succinate + Acetoacetyl-CoA (R00410, EC 2.8.3.5). Catalysed by 3-oxoacid CoA-transferase subunit A: I6G29_10985; 3-oxoacid CoA-transferase subunit B: I6G29_10990.
  Succinate <=> Fumarate. Quinone + Succinate <=> Hydroquinone + Fumarate (R02164, EC 1.3.5.1). Catalysed by succinate dehydrogenase flavoprotein subunit: I6G29_02610; succinate dehydrogenase iron-sulfur subunit: I6G29_02605; succinate dehydrogenase cytochrome b subunit: sdhC (I6G29_02620); succinate dehydrogenase membrane anchor subunit: sdhD (I6G29_02615).
  (R)-Malate <=> Pyruvate. (R)-Malate + NAD+ <=> Pyruvate + CO2 + NADH + H+ (R00215, EC 1.1.1.83). Catalysed by tartrate dehydrogenase/decarboxylase / D-malate dehydrogenase: I6G29_02175.
  Pyruvate => (S)-2-Acetolactate. (S)-2-Acetolactate + CO2 <=> 2 Pyruvate (R00226, EC 2.2.1.6). Catalysed by acetolactate synthase I/II/III large subunit: ilvB (I6G29_04270), ilvB (I6G29_07365); acetolactate synthase I/III small subunit: ilvN (I6G29_04265).
  Crotonoyl-CoA <=> (S)-3-Hydroxybutanoyl-CoA. (S)-3-Hydroxybutanoyl-CoA <=> Crotonoyl-CoA + H2O (R03026, EC 4.2.1.17). Catalysed by 3-hydroxyacyl-CoA dehydrogenase / enoyl-CoA hydratase / 3-hydroxybutyryl-CoA epimerase / enoyl-CoA isomerase: fadB (I6G29_08565).
  (S)-3-Hydroxybutanoyl-CoA <=> Acetoacetyl-CoA. (S)-3-Hydroxybutanoyl-CoA + NAD+ <=> Acetoacetyl-CoA + NADH + H+ (R01975, EC 1.1.1.35). Catalysed by 3-hydroxyacyl-CoA dehydrogenase / enoyl-CoA hydratase / 3-hydroxybutyryl-CoA epimerase / enoyl-CoA isomerase: fadB.
  (S)-3-Hydroxybutanoyl-CoA <=> (R)-3-Hydroxybutanoyl-CoA (R03276, EC 5.1.2.3). Catalysed by 3-hydroxyacyl-CoA dehydrogenase / enoyl-CoA hydratase / 3-hydroxybutyryl-CoA epimerase / enoyl-CoA isomerase: fadB.
  (R)-3-Hydroxybutanoyl-CoA <=> Acetoacetyl-CoA. (R)-3-Hydroxybutanoyl-CoA + NADP+ <=> Acetoacetyl-CoA + NADPH + H+ (R01977, EC 1.1.1.36). Catalysed by acetoacetyl-CoA reductase: phbB (I6G29_03745), phbB (I6G29_13445).
  (R)-3-Hydroxybutanoyl-CoA <=> Poly-beta-hydroxybutyrate. n (R)-3-Hydroxybutanoyl-CoA <=> Poly-beta-hydroxybutyrate + n CoA (R04254, EC 2.3.1.304). Catalysed by poly[(R)-3-hydroxyalkanoate] polymerase subunit PhaC: phaC (I6G29_03750).
  Poly-beta-hydroxybutyrate <=> (R)-3-((R)-3-Hydroxybutanoyloxy)butanoate. Poly-beta-hydroxybutyrate + H2O <=> Poly[(R)-3-hydroxybutanoate]x + (R)-3-((R)-3-Hydroxybutanoyloxy)butanoate (R05118, EC 3.1.1.75). Catalysed by poly(3-hydroxybutyrate) depolymerase: I6G29_11655.
  Succinyl-CoA <=> Succinate. Succinyl-CoA + Acetate <=> Acetyl-CoA + Succinate (R10343, EC 2.8.3.18). Catalysed by succinyl-CoA:acetate CoA-transferase: I6G29_10795.
